Organism: Zea mays Ki11
Source: MaizeGDB_E2P2_Ki11 E2P2 pathway table (computationally predicted pathway/genome database)

Steps:
1. sn-glycerol 3-phosphate + an oleoyl-[acp] => a soluble [acyl-carrier protein] + 1-oleoyl-sn-glycerol 3-phosphate (EC 2.3.1.15)
   enzyme: glycerol-3-phosphate 1-O-acyltransferase, encoded by Zm00030ab005550, Zm00030ab024800, Zm00030ab048330, Zm00030ab056450, Zm00030ab063330, Zm00030ab115960, Zm00030ab127540, Zm00030ab136980, Zm00030ab147290, Zm00030ab159290, Zm00030ab173450, Zm00030ab226320, Zm00030ab290420, Zm00030ab325420, Zm00030ab350020, Zm00030ab353800, Zm00030ab361410, Zm00030ab398960
2. 1-oleoyl-sn-glycerol 3-phosphate + a palmitoyl-[acp] => a soluble [acyl-carrier protein] + 1-18:1-2-16:0-phosphatidate (EC 2.3.1.51)
   enzyme: 1-acylglycerol-3-phosphate O-acyltransferase, encoded by Zm00030ab102860, Zm00030ab115180, Zm00030ab151290, Zm00030ab166140, Zm00030ab222200, Zm00030ab292880
3. CTP + 1-18:1-2-16:0-phosphatidate + H+ => CDP-1-18:1(9Z)-2-16:0-glycerol + diphosphate (EC 2.7.7.41)
   enzyme: phosphatidate cytidylyltransferase, encoded by Zm00030ab097880, Zm00030ab152530, Zm00030ab202950, Zm00030ab209930, Zm00030ab232070, Zm00030ab372880
4. CDP-1-18:1(9Z)-2-16:0-glycerol + sn-glycerol 3-phosphate => CMP + H+ + phosphatidylglycerolphosphate (1-oleoyl, 2-palmitoyl) (EC 2.7.8.5)
   enzyme: CDP-diacylglycerol--glycerol-3-phosphate 1-phosphatidyltransferase, encoded by Zm00030ab150820

Genes (31): Zm00030ab005550, Zm00030ab024800, Zm00030ab048330, Zm00030ab056450, Zm00030ab063330, Zm00030ab115960, Zm00030ab127540, Zm00030ab136980, Zm00030ab147290, Zm00030ab159290, Zm00030ab173450, Zm00030ab226320, Zm00030ab290420, Zm00030ab325420, Zm00030ab350020, Zm00030ab353800, Zm00030ab361410, Zm00030ab398960, Zm00030ab102860, Zm00030ab115180, Zm00030ab151290, Zm00030ab166140, Zm00030ab222200, Zm00030ab292880, Zm00030ab097880, Zm00030ab152530, Zm00030ab202950, Zm00030ab209930, Zm00030ab232070, Zm00030ab372880, Zm00030ab150820

Pathway name: CDP-diacylglycerol biosynthesis IV

Identifier: PWYQT-4482
Synonyms: CDP-diacylglycerol biosynthesis (plastidic)
Pathway class: Pathways
Evidence in the reference record: author statement
References: PMID 22303259
